Organism: Streptomyces sviceus ATCC 29083. Proteins placed by automatic annotation (unreviewed entries).

Member: glycerol-3-phosphate dehydrogenase [NAD(P)(+)] (EC 1.1.1.94); glycerol-3-phosphate dehydrogenase (NAD(+)) (EC 1.1.1.8). Genes: gpsA (SSEG_08380, B5HM42), gpsA (SSEG_02146, B5HRW1)
  sn-glycerol 3-phosphate + NAD(+) = dihydroxyacetone phosphate + NADH + H(+) [RHEA:11092]
  sn-glycerol 3-phosphate + NADP(+) = dihydroxyacetone phosphate + NADPH + H(+) [RHEA:11096]

Pathway: glycerophospholipid metabolism (membrane lipid metabolism) in Streptomyces sviceus ATCC 29083.
